Organism: Mus musculus
Source: Rat Genome Database disease ontology annotations
Evidence codes: ISO sequence orthology

Genes annotated directly (1):
- Cpt2 (carnitine palmitoyltransferase 2): ISO from CTD; ISO from OMIM; ISO from ClinVar PMID:10090476

Disease: Carnitine Palmitoyltransferase II Deficiency, Lethal Neonatal
Identifier: DOID:9001501
Synonyms: Carnitine Palmitoyltransferase II Deficiency, Antenatal; Carnitine Palmitoyltransferase II Deficiency, Neonatal; CARNITINE PALMITOYL TRANSFERASE II DEFICIENCY, NEONATAL FORM; CPT2 Deficiency, Lethal Neonatal; CPT II Deficiency, Lethal Neonatal
Parent terms: is a carnitine palmitoyltransferase II deficiency; is a mitochondrial metabolism disease; is a Infant, Newborn, Diseases
